Protein lipoylation via endogenous pathway in Streptomyces bathyalis

Class: Protein modification. Proteins placed by automatic annotation (unreviewed entries).

Sub-pathway: protein N(6)-(lipoyl)lysine from octanoyl-[acyl-carrier-protein]
Step 1 of 2: lipoyl(octanoyl) transferase (EC 2.3.1.181). Genes: lipB (G4Z16_25230, A0A7T1TA07)
  octanoyl-[ACP] + L-lysyl-[protein] = N(6)-octanoyl-L-lysyl-[protein] + holo-[ACP] + H(+) [RHEA:17665]
Step 2 of 2: lipoyl synthase (EC 2.8.1.8). Genes: lipA (G4Z16_25235, A0A7T1TA23)
  [[Fe-S] cluster scaffold protein carrying a second [4Fe-4S](2+) cluster] + N(6)-octanoyl-L-lysyl-[protein] + 2 oxidized [2Fe-2S]-[ferredoxin] + 2 S-adenosyl-L-methionine + 4 H(+) = [[Fe-S] cluster scaffold protein] + N(6)-[(R)-dihydrolipoyl]-L-lysyl-[protein] + 4 Fe(3+) + 2 hydrogen sulfide + 2 5'-deoxyadenosine + 2 L-methionine + 2 reduced [2Fe-2S]-[ferredoxin] [RHEA:16585]
